AGORA2 Sphingobium amiense NBRC 102518: Pyruvate metabolism
Organism: Sphingobium amiense NBRC 102518
13 reactions and 36 genes.

1. aldehyde dehydrogenase (aminoacetaldehyde, nad[c]), EC 1.2.1.3
   Aminoacetaldehyde + H2O + NAD+ <-> Glycine + 2 H+ + NADH  (cytosol)
   Genes: SAM01S_RS16905 or SAM01S_RS09140 or SAM01S_RS21155 or SAM01S_RS10065 or SAM01S_RS01260 or SAM01S_RS20395 or SAM01S_RS16910 or SAM01S_RS00605 or SAM01S_RS10020 or SAM01S_RS13705 or SAM01S_RS11340 or SAM01S_RS11430 or SAM01S_RS00730

2. Acetyl-CoA:carbon-dioxide ligase (ADP-forming), EC 6.4.1.2
   Acetyl-CoA + Carboxybiotin-carboxyl-carrier protein -> Holocarboxylase (biotin covalent bound to Lys residue of apoC) + Malonyl-CoA  (cytosol)
   Genes: SAM01S_RS07685 and SAM01S_RS14555

3. acetate kinase, EC 2.7.2.1
   Acetate + ATP <-> Acetyl phosphate + ADP  (cytosol)
   Genes: SAM01S_RS06675 or SAM01S_RS13405 or SAM01S_RS18295

4. phosphotransacetylase, EC 2.3.1.8
   Acetyl-CoA + phosphate <-> Acetyl phosphate + CoA  (cytosol)
   Genes: SAM01S_RS18300 or SAM01S_RS13410 or SAM01S_RS06680

5. 2-Oxogluterate synthase, EC 1.2.4.2, 1.8.1.4, 2.3.1.61
   CO2 + NADH + Succinyl-CoA -> 2-Oxoglutarate + CoA + NAD+  (cytosol)
   Genes: SAM01S_RS04520 or (SAM01S_RS04510 or SAM01S_RS03685) or SAM01S_RS04515

6. alcohol dehydrogenase (glycerol), EC 1.1.1.1
   D-Glyceraldehyde + H+ + NADH <-> Glycerol + NAD+  (cytosol)
   Genes: SAM01S_RS00725 or SAM01S_RS21160 or SAM01S_RS06340 or SAM01S_RS20390

7. Malic Enzyme (NADP), EC 1.1.1.40
   L-malate + NADP+ -> CO2 + NADPH + Pyruvate  (cytosol)
   Genes: SAM01S_RS02650 or SAM01S_RS11190

8. D-Lactate Dehydrogenase, EC 1.1.1.28
   D-lactate + NAD+ <-> H+ + NADH + Pyruvate  (cytosol)
   Genes: SAM01S_RS17370 or SAM01S_RS18915

9. phosphoenolpyruvate carboxylase, reversible, EC 4.1.1.31
   H+ + Oxaloacetate + phosphate <-> CO2 + H2O + Phosphoenolpyruvate  (cytosol)
   Genes: SAM01S_RS16990

10. D-Lactate dehydrogenase irreversible, EC 1.1.2.4, 1.1.2.5
   2 Ferricytochrome c + D-lactate -> 2 Ferrocytochrome C + 2 H+ + Pyruvate  (cytosol)
   Genes: SAM01S_RS18915 or SAM01S_RS17370

11. Hydroxyacylglutathione Hydrolase, EC 3.1.2.6
   H2O + (R)-S-lactoylglutathionate(1-) -> Reduced glutathione + H+ + D-lactate  (cytosol)
   Genes: SAM01S_RS08660

12. Lactoylglutathione Lyase, EC 4.4.1.5
   Reduced glutathione + methylglyoxal -> (R)-S-lactoylglutathionate(1-)  (cytosol)
   Genes: SAM01S_RS08665

13. D-lactate dehydrogenase, EC 1.1.2.4
   D-lactate + Ubiquinone-8 -> Pyruvate + Ubiquinol-8  (cytosol)
   Genes: SAM01S_RS17370 or SAM01S_RS18915

Genes: SAM01S_RS16905, SAM01S_RS09140, SAM01S_RS21155, SAM01S_RS10065, SAM01S_RS01260, SAM01S_RS20395, SAM01S_RS16910, SAM01S_RS00605, SAM01S_RS10020, SAM01S_RS13705, SAM01S_RS11340, SAM01S_RS11430, SAM01S_RS00730, SAM01S_RS07685, SAM01S_RS14555, SAM01S_RS06675, SAM01S_RS13405, SAM01S_RS18295, SAM01S_RS04520, SAM01S_RS04510, SAM01S_RS03685, SAM01S_RS04515, SAM01S_RS00725, SAM01S_RS21160, SAM01S_RS06340, SAM01S_RS20390, SAM01S_RS18915, SAM01S_RS17370, SAM01S_RS08660, SAM01S_RS08665, SAM01S_RS02650, SAM01S_RS11190, SAM01S_RS16990, SAM01S_RS18300, SAM01S_RS13410, SAM01S_RS06680